Gut microbiome atlas model msp_0647: Tyrosine metabolism
Organism: Clostridia bacterium UC5.1-2E3 (metagenomic species pangenome msp_0647)
5 reactions.
The model file names no subsystems; reactions are grouped by the subsystem or pathway that their identifiers have in BiGG, VMH, KEGG or MetaCyc, so a group may be only a fragment of its pathway.

1. 3-Fumarylpyruvate acylhydrolase, EC 3.7.1.5
   H2O + 3-Fumarylpyruvate => Pyruvate + H+ + Fumarate  (cytosol)

2. 4-hydroxyphenylacetate,NADH:oxygen oxidoreductase (3-hydroxylating), EC 1.14.13.3
   NADH + O2 + H+ + 4-Hydroxyphenylacetate => H2O + NAD + Homoprotocatechuate  (cytosol)

3. 4-Hydroxyphenylacetate:CoA ligase (AMP-forming), EC 6.2.1.30, 6.2.1.-
   ATP + CoA + H+ + 4-Hydroxyphenylacetate => PPi + AMP + 4-Hydroxyphenylacetyl-CoA  (cytosol)

4. 3-Hydroxyphenylacetate,NADH:oxygen oxidoreductase (3-hydroxylating), EC 1.14.13.3
   NADH + O2 + H+ + 3-Hydroxyphenylacetate => H2O + NAD + Homoprotocatechuate  (cytosol)

5. 3,4-Dihydroxyphenylethyleneglycol:NAD+ oxidoreductase, EC 1.1.1.1
   NADH + H+ + 3,4-Dihydroxymandelaldehyde => NAD + 3,4-Dihydroxyphenylethyleneglycol  (cytosol)